L-tyrosine biosynthesis in Paenibacillus silvestris

Class: Amino-acid biosynthesis. Proteins placed by automatic annotation (unreviewed entries).

Sub-pathway: (4-hydroxyphenyl)pyruvate from prephenate (NAD(+) route)
Step 1 of 1: prephenate dehydrogenase (EC 1.3.1.12). Genes: GQF01_20060 (A0A6L8V4F3)
  prephenate + NAD(+) = 3-(4-hydroxyphenyl)pyruvate + CO2 + NADH [RHEA:13869]
